EMBL GEMs Mycobacterium brumae: Glycine and Serine Metabolism
Organism: Mycobacterium brumae
9 reactions and 9 genes.
The model file names no subsystems; reactions are grouped by the subsystem or pathway that their identifiers have in BiGG, VMH, KEGG or MetaCyc, so a group may be only a fragment of its pathway.

1. D-serine dehydrogenase (DSERDHr)
   NADP+ + D-Serine <-> 2-Aminomalonate semialdehyde + H+ + NADPH  (cytosol)
   Genes: WP_090588615.1

2. L-serine dehydrogenase (LSERDHr), EC 1.1.1.276
   NADP+ + L-Serine <-> 2-Aminomalonate semialdehyde + H+ + NADPH  (cytosol)
   Genes: WP_090588615.1 or WP_090589120.1

3. Phosphoglycerate dehydrogenase (PGCD), EC 1.1.1.95
   3-Phospho-D-glycerate + NAD+ -> 3-Phosphohydroxypyruvate + H+ + NADH  (cytosol)
   Genes: WP_090585483.1

4. Phosphoserine transaminase (PSERT), EC 2.6.1.52
   3-Phosphohydroxypyruvate + L-Glutamate -> 2-Oxoglutarate + O-Phospho-L-serine  (cytosol)
   Genes: WP_090589084.1

5. Phosphoserine phosphatase (L-serine) (PSP_L), EC 3.1.3.3
   H2O + O-Phospho-L-serine -> Phosphate + L-Serine  (cytosol)
   Genes: WP_090586096.1 or WP_090588592.1

6. Glycine hydroxymethyltransferase, reversible (GHMT2r), EC 2.1.2.1
   L-Serine + 5,6,7,8-Tetrahydrofolate <-> Glycine + H2O + 5,10-Methylenetetrahydrofolate  (cytosol)
   Genes: WP_090589241.1

7. L-serine deaminase (SERD_L), EC 4.3.1.19
   L-Serine -> Ammonium + Pyruvate  (cytosol)
   Genes: WP_090587990.1

8. Sarcosine oxidase (SARCOX), EC 1.5.3.1
   H2O + O2 + Sarcosine -> Formaldehyde + Glycine + Hydrogen peroxide  (cytosol)
   Genes: WP_090592016.1

9. L-threonine dehydrogenase (THRD), EC 1.1.1.103
   NAD+ + L-Threonine -> L-2-Amino-3-oxobutanoate + H+ + NADH  (cytosol)